Gluconeogenesis in Phtheirospermum japonicum

Class: Carbohydrate biosynthesis. Proteins placed by automatic annotation (unreviewed entries).

Member: phosphoenolpyruvate carboxykinase (ATP) (EC 4.1.1.49). Genes: PHJA_000896300 (A0A830BL45), PHJA_001102100 (A0A830BZF8)
  oxaloacetate + ATP = phosphoenolpyruvate + ADP + CO2 [RHEA:18617]
